Clearance of dopamine

Organism: Xenopus tropicalis
Source: Reactome R-XTR-379401

Inferred computationally, by protein orthology, from the curated human pathway; names of forms and residue numbers follow that pathway's proteins.

Parent pathway: Neurotransmitter clearance
Child pathways:
- Enzymatic degradation of Dopamine by monoamine oxidase
- Enzymatic degradation of dopamine by COMT

Steps, following the curated links (steps without a link are placed after those that make their inputs):

(1) Reuptake of dopamine from the synaptic cleft into neurons
Reaction: Cl- [extracellular region] + Na+ [extracellular region] + DA [extracellular region] → DA [cytosol] + Cl- [cytosol] + Na+ [cytosol]
Catalyst: SLC6A3 [plasma membrane], monoamine transmembrane transporter activity
Where:
  DA = dopaminium(1+)
PMID: 10889531, 8125921
Leads to: Enzymatic degradation of Dopamine by monoamine oxidase, Enzymatic degradation of dopamine by COMT

(2) MAOA inhibitors bind MAOA:FAD
Reaction: MAOA:FAD [mitochondrial outer membrane] + MAOA Inhibitors [cytosol] → MAOA:FAD:MAOA Inhibitors [mitochondrial outer membrane]
Where:
  MAOA:FAD = complex of MAOA (maob), FAD(3-)
  MAOA Inhibitors = any of GNF-Pf-695, pirlindole, Parnate®, selegiline, toloxatone, isocarboxazid, bifemelane
  GNF-Pf-695 = moclobemide [Guide to Pharmacology:7428]
  pirlindole = pirlindole [Guide to Pharmacology:6638]
  Parnate® = tranylcypromine [Guide to Pharmacology:5281]
  selegiline = selegiline [Guide to Pharmacology:6639]
  toloxatone = toloxatone [PubChem Compound:34521]
  isocarboxazid = isocarboxazid [Guide to Pharmacology:7204]
  bifemelane = bifemelane [Guide to Pharmacology:11742]
  MAOA:FAD:MAOA Inhibitors = complex of MAOA:FAD, MAOA Inhibitors
PMID: 21200377, 26316187, 21680183, 15110846, 8875133, 1705137, 18426226, 31045589, 9564636

(3) DAT binds DRIs
Reaction: SLC6A3 [plasma membrane] + DRIs [extracellular region] → SLC6A3:DRIs [plasma membrane]
Where:
  DRIs = any of bupropion, dexamfetamine, dexmethylphenidate, mazindol, methylphenidate, mondafinil, trimipramine, solriamfetol
  bupropion = bupropion [Guide to Pharmacology:7135]
  dexamfetamine = dexamfetamine [Guide to Pharmacology:2147]
  dexmethylphenidate = dexmethylphenidate [Guide to Pharmacology:7554]
  mazindol = mazindol [Guide to Pharmacology:4797]
  methylphenidate = methylphenidate [Guide to Pharmacology:7236]
  mondafinil = modafinil [Guide to Pharmacology:7555]
  trimipramine = trimipramine [Guide to Pharmacology:7317]
  solriamfetol = solriamfetol [Guide to Pharmacology:10342]
  SLC6A3:DRIs = complex of SLC6A3, DRIs
PMID: 2693052, 11357798, 9537821

Members (sub-pathways included) (3): comt, maob, slc6a3